Glycine biosynthesis in Acinetobacter nectaris CIP 110549

Class: Amino-acid biosynthesis. Proteins placed by automatic annotation (unreviewed entries).

Sub-pathway: glycine from L-serine
Step 1 of 1: glycine hydroxymethyltransferase (EC 2.1.2.1). Genes: glyA (P256_00151, V2TUC0)
  (6R)-5,10-methylene-5,6,7,8-tetrahydrofolate + glycine + H2O = (6S)-5,6,7,8-tetrahydrofolate + L-serine [RHEA:15481]
